Selenocysteinyl-tRNA(Sec) biosynthesis in Sporolactobacillus nakayamae

Class: Aminoacyl-tRNA biosynthesis. Proteins placed by automatic annotation (unreviewed entries).

Sub-pathway: L-seryl-tRNA(Sec) from L-serine and tRNA(Sec)
Step 1 of 1: serine--tRNA ligase (EC 6.1.1.11). Genes: serS (SAMN02982927_01145, A0A1I2QJK1)
  tRNA(Sec) + L-serine + ATP = L-seryl-tRNA(Sec) + AMP + diphosphate + H(+) [RHEA:42580]
  tRNA(Ser) + L-serine + ATP = L-seryl-tRNA(Ser) + AMP + diphosphate + H(+) [RHEA:12292]
